One subsystem of 16bestgem Fucus serratus MALE, a genome-scale metabolic model of Fucus serratus: 7 reactions and 14 genes.

1. 3,4-Dihydroxy-2-butanone 4-phosphate synthase
   D-ribulose 5-phosphate => H+ + formate + 1-deoxy-L-glycero-tetrulose 4-phosphate  (cytosol)
   Genes: (F_serratus_M_contig5857_16344_1) or (F_serratus_M_contig121_1652_1) or (F_serratus_M_contig1232_1759_1) or (F_serratus_M_contig251_8007_1) or (F_serratus_M_contig826_19665_1)

2. 6,7-Dimethyl-8-(1-D-ribityl)lumazine:6,7-dimethyl-8-(1-D-ribityl)
   5-amino-6-(D-ribitylamino)uracil + 1-deoxy-L-glycero-tetrulose 4-phosphate => H+ + 6,7-dimethyl-8-(1-D-ribityl)lumazine + phosphate + 2 H2O  (cytosol)
   Genes: F_serratus_M_contig299_9655_1

3. 6,7-Dimethyl-8-(1-D-ribityl)lumazine:6,7-dimethyl-8-(1-D-ribityl)
   2 6,7-dimethyl-8-(1-D-ribityl)lumazine + H+ => 5-amino-6-(D-ribitylamino)uracil + riboflavin  (cytosol)
   Genes: (F_serratus_M_contig1988_5855_1) or (F_serratus_M_contig299_9655_1)

4. ATP:FMN adenylyltransferase
   FMN + ATP + H+ <=> FAD + diphosphate  (cytosol)
   Genes: (F_serratus_M_contig243_7730_1) or (F_serratus_M_contig634_17234_1) or (F_serratus_M_contig985_21146_1) or (F_serratus_M_contig634_17234_1 and F_serratus_M_contig624_17088_1) or (F_serratus_M_contig451_13725_1) or (F_serratus_M_contig624_17088_1) or (F_serratus_M_contig243_7730_1 and F_serratus_M_contig985_21146_1)

5. 2,5-diamino-6-ribosylamino-4(3H)-pyrimidinone 5'-phosphate reductase
   2,5-diamino-6-(5-phospho-D-ribosylamino)pyrimidin-4(3H)-one + NADH + H+ => 2,5-diamino-6-(5-phospho-D-ribitylamino)pyrimidin-4(3H)-one + NAD+  (cytosol)
   Genes: F_serratus_M_contig121_1652_1

6. 2,5-diamino-6-(5-phosphoribitylamino)pyrimidin-4(3H)-one deaminase
   H+ + 2,5-diamino-6-(5-phospho-D-ribitylamino)pyrimidin-4(3H)-one + H2O => 5-amino-6-(5-phospho-D-ribitylamino)uracil + ammonium  (cytosol)
   Genes: (F_serratus_M_contig1232_1759_1) or (F_serratus_M_contig121_1652_1) or (F_serratus_M_contig1583_3889_1)

7. pyrimidine phosphatase
   5-amino-6-(5-phospho-D-ribitylamino)uracil + H2O => 5-amino-6-(D-ribitylamino)uracil + phosphate  (cytosol)
   Genes: predicted_A_nodosum_M_contig413_31_2_vs_F-serratus_M_contig359

Genes: F_serratus_M_contig5857_16344_1, F_serratus_M_contig121_1652_1, F_serratus_M_contig1232_1759_1, F_serratus_M_contig251_8007_1, F_serratus_M_contig826_19665_1, F_serratus_M_contig243_7730_1, F_serratus_M_contig634_17234_1, F_serratus_M_contig985_21146_1, F_serratus_M_contig624_17088_1, F_serratus_M_contig451_13725_1, F_serratus_M_contig299_9655_1, F_serratus_M_contig1988_5855_1, predicted_A_nodosum_M_contig413_31_2_vs_F-serratus_M_contig359, F_serratus_M_contig1583_3889_1

Subsystem: flavin biosynthesis II (archaea)